Carbohydrate-active enzymes of one genome, by CAZy family (locus or protein name [GenBank protein]).
Glycoside Hydrolases (GH) in 36 proteins; GlycosylTransferases (GT) in 29 proteins; Polysaccharide Lyases (PL) in 1 proteins; Carbohydrate Esterases (CE) in 2 proteins; Carbohydrate-Binding Modules (CBM) in 5 proteins

GH1
  F7P08_11030 [QGV87152.1]
  F7P08_25935 [QGV89048.1]
  F7P08_01340 (AscB) [QGV85927.1]
  F7P08_23755 [QGV88770.1]
  F7P08_04735 [QGV86346.1]
  F7P08_24715 [QGV88902.1]
GH3
  F7P08_01380 (BglX) [QGV85930.1]
  F7P08_09690 (NagZ) [QGV86980.1]
GH4
  F7P08_08365 [QGV86798.1]
  F7P08_17285 [QGV87918.1]
  F7P08_16585 [QGV87828.1]
  F7P08_19790 [QGV88239.1]
  F7P08_19420 [QGV88186.1]
GH13
  F7P08_16575 (TreC) [QGV87826.1]
  F7P08_20195 [QGV88289.1]
  F7P08_02185 (AmyA) [QGV86022.1]
GH18
  F7P08_08940 [QGV86879.1]
GH23
  F7P08_02810 (EmtA) [QGV86102.1]
GH23+CBM50+CBM50
  F7P08_14370 (MltD) [QGV87563.1]
GH24
  F7P08_09360 [QGV86933.1]
GH31
  F7P08_19780 (YicI) [QGV88237.1]
GH32
  F7P08_23695 [QGV89241.1]
  F7P08_12795 [QGV87373.1]
GH36
  F7P08_18835 [QGV88108.1]
GH43+CBM91
  F7P08_16240 [QGV87789.1]
  F7P08_22935 [QGV88664.1]
GH78
  F7P08_05130 [QGV86401.1]
GH102
  F7P08_24110 (MltA) [QGV88821.1]
GH103
  F7P08_24890 (MltB) [QGV88926.1]
GH105
  F7P08_02350 [QGV86043.1]
GH108
  F7P08_07315 [QGV86670.1]
GH186
  F7P08_09900 (MdoG) [QGV89143.1]
  F7P08_04825 [QGV86361.1]
GHnc
  F7P08_26755 [QGV89342.1]
  F7P08_20200 [QGV88290.1]
GT2
  F7P08_20070 [QGV88273.1]
  F7P08_20030 [QGV88268.1]
  F7P08_20465 (BcsA) [QGV89220.1]
  F7P08_01715 [QGV89061.1]
  F7P08_20415 (BcsA) [QGV88316.1]
  F7P08_01810 [QGV85979.1]
  F7P08_01705 [QGV85970.1]
  F7P08_17235 (PgaC) [QGV87912.1]
  F7P08_19995 [QGV88263.1]
  F7P08_14210 [QGV87541.1]
GT4
  F7P08_14215 [QGV87542.1]
  F7P08_20015 [QGV88265.1]
  F7P08_14220 [QGV87543.1]
  F7P08_01805 [QGV89064.1]
GT4+GT2
  F7P08_16260 [QGV87792.1]
GT5
  F7P08_20930 (GlgA) [QGV88378.1]
GT9
  F7P08_20050 (RfaF) [QGV88269.1]
  F7P08_20020 (RfaQ) [QGV88266.1]
GT20
  F7P08_02335 (OtsA) [QGV86040.1]
GT26
  F7P08_18360 (RffM) [QGV88054.1]
GT28
  F7P08_15045 (MurG) [QGV87652.1]
GT30
  F7P08_20000 [QGV88264.1]
GT51
  F7P08_21855 (MtgA) [QGV88507.1]
GT83
  F7P08_20675 (ArnT) [QGV88345.1]
GT119
  F7P08_15050 (FtsW) [QGV87653.1]
  F7P08_11965 (MrdB) [QGV87263.1]
GT120
  F7P08_18365 (WzyE) [QGV88055.1]
GT130
  F7P08_00525 [QGV85821.1]
PL42
  F7P08_07135 [QGV86644.1]
CE9
  F7P08_11800 (NagA) [QGV87250.1]
CE11
  F7P08_15015 (LpxC) [QGV87647.1]
CBM34+GH13
  F7P08_13680 (MalZ) [QGV87481.1]
CBM50
  F7P08_06000 (LysM) [QGV86506.1]

Name of this entry: Klebsiella pneumoniae 2018N17-066.